One subsystem of EMBL GEMs Pacificibacter marinus DSM 25228, a genome-scale metabolic model of Pacificibacter marinus DSM 25228: 6 reactions and 3 genes.
The model file names no subsystems; reactions are grouped by the subsystem or pathway that their identifiers have in BiGG, VMH, KEGG or MetaCyc, so a group may be only a fragment of its pathway.

1. Acetyl CoA C acyltransferase  decanoyl CoA, EC 2.3.1.16
   Acetyl-CoA + Decanoyl CoA <-> 3-Oxododecanoyl-CoA + CoA  (cytosol)

2. Acetyl CoA C acyltransferase  dodecanoyl CoA
   Acetyl-CoA + Dodecanoyl CoA n C120CoA <-> 3-Oxotetradecanoyl-CoA + CoA  (cytosol)

3. Acyl CoA dehydrogenase  2 methylbutnoyl CoA, EC 1.3.99.2
   O2 + 2 2-Methylbutanoyl-CoA -> 2 H2O + 2 Trans-2-Methylbut-2-enoyl-CoA  (cytosol)
   Genes: WP_085848172.1

4. Acyl CoA dehydrogenase  decanoyl CoA, EC 1.1.1, 1.3.99.3
   NAD+ + Decanoyl CoA <-> Trans-Dec-2-enoyl-CoA + H+ + NADH  (cytosol)
   Genes: WP_085848172.1

5. Acyl CoA dehydrogenase  dodecanoyl CoA
   NAD+ + Dodecanoyl CoA n C120CoA <-> H+ + NADH + Trans Dodec 2 enoyl CoA  (cytosol)
   Genes: WP_085848172.1

6. B-ketoacyl synthetase (n-C14:0), EC 2.3.1.41
   Acetyl-CoA + 17 H+ + 6 Malonyl-CoA + 12 NADPH -> 6 CO2 + 7 CoA + 5 H2O + 12 NADP+ + Tetradecanoate (n-C14:0)  (cytosol)
   Genes: WP_085847630.1 and WP_085850460.1

Genes: WP_085848172.1, WP_085847630.1, WP_085850460.1

Subsystem: Lipids